Organism: Suttonella indologenes. Proteins placed by automatic annotation (unreviewed entries).

Sub-pathway: chorismate from D-erythrose 4-phosphate and phosphoenolpyruvate
Step 1 of 7: 3-deoxy-7-phosphoheptulonate synthase (EC 2.5.1.54). Genes: aroF (NCTC10717_00646, A0A380MLK6), aroG (NCTC10717_02334, A0A380N1B2)
  D-erythrose 4-phosphate + phosphoenolpyruvate + H2O = 7-phospho-2-dehydro-3-deoxy-D-arabino-heptonate + phosphate [RHEA:14717]
Step 2 of 7: 3-dehydroquinate synthase (EC 4.2.3.4). Genes: aroB (NCTC10717_02308, A0A380N370)
  7-phospho-2-dehydro-3-deoxy-D-arabino-heptonate = 3-dehydroquinate + phosphate [RHEA:21968]
Step 3 of 7: 3-dehydroquinate dehydratase (EC 4.2.1.10). Genes: aroQ (NCTC10717_00587, A0A380MKM6)
  3-dehydroquinate = 3-dehydroshikimate + H2O [RHEA:21096]
Step 4 of 7: shikimate dehydrogenase (NADP(+)) (EC 1.1.1.25). Genes: aroE (NCTC10717_01872, A0A380N2I5)
  shikimate + NADP(+) = 3-dehydroshikimate + NADPH + H(+) [RHEA:17737]
Step 5 of 7: shikimate kinase (EC 2.7.1.71). Genes: aroK (NCTC10717_01369, A0A380MXT0)
  shikimate + ATP = 3-phosphoshikimate + ADP + H(+) [RHEA:13121]
Step 6 of 7: 3-phosphoshikimate 1-carboxyvinyltransferase (EC 2.5.1.19). Genes: aroA (NCTC10717_00626, A0A380MLI7)
  3-phosphoshikimate + phosphoenolpyruvate = 5-O-(1-carboxyvinyl)-3-phosphoshikimate + phosphate [RHEA:21256]
Step 7 of 7: chorismate synthase (EC 4.2.3.5). Genes: aroC (NCTC10717_01808, A0A380MZU8)
  5-O-(1-carboxyvinyl)-3-phosphoshikimate = chorismate + phosphate [RHEA:21020]

Pathway: chorismate biosynthesis (metabolic intermediate biosynthesis) in Suttonella indologenes.
